Propanoate degradation in Protaetiibacter larvae

Class: Organic acid metabolism. Proteins placed by automatic annotation (unreviewed entries).

Member: aconitate hydratase (EC 4.2.1.3). Genes: acnA (FLP23_09240, A0A5C1Y8T2)
  citrate = D-threo-isocitrate [RHEA:10336]
Member: methylisocitrate lyase (EC 4.1.3.30). Genes: prpB (FLP23_10765, A0A5C1Y9H4)
  (2S,3R)-3-hydroxybutane-1,2,3-tricarboxylate = pyruvate + succinate [RHEA:16809]
Member: 3-isopropylmalate dehydratase (EC 4.2.1.33). Genes: leuC (FLP23_11880, A0A5C1Y9S0)
  (2R,3S)-3-isopropylmalate = (2S)-2-isopropylmalate [RHEA:32287]
